Carbon fixation pathways in prokaryotes - Methanococcoides burtonii
KEGG pathway mbu00720
Organism: Methanococcoides burtonii (Prokaryotes > Archaea > Methanobacteriota > Methanococcoides)
Genes are placed on KEGG's reference pathway by orthology. The organism may not use every step.
Class: Metabolism > Energy metabolism

Reductive citrate cycle (Arnon-Buchanan cycle) (module M00173, partly present)
(1) Acetyl-CoA => Pyruvate. 2 Reduced ferredoxin + Acetyl-CoA + CO2 + 2 H+ <=> 2 Oxidized ferredoxin + Pyruvate + CoA (R01196, EC 1.2.7.1, 1.2.7.11). Catalysed by pyruvate ferredoxin oxidoreductase alpha subunit: porA (Mbur_2157); pyruvate ferredoxin oxidoreductase beta subunit: Mbur_2158; pyruvate ferredoxin oxidoreductase delta subunit: Mbur_2156; pyruvate ferredoxin oxidoreductase gamma subunit: Mbur_2155; 2-oxoglutarate/2-oxoacid ferredoxin oxidoreductase subunit alpha: Mbur_0890; 2-oxoglutarate/2-oxoacid ferredoxin oxidoreductase subunit beta: Mbur_0889.
(2) Pyruvate => Phosphoenolpyruvate. ATP + Pyruvate + H2O <=> AMP + Phosphoenolpyruvate + Orthophosphate (R00199, EC 2.7.9.2). Catalysed by pyruvate, water dikinase: Mbur_0799. Alternatively: ATP + Pyruvate + Orthophosphate <=> AMP + Phosphoenolpyruvate + Diphosphate (R00206, EC 2.7.9.1). Catalysed by pyruvate, orthophosphate dikinase: Mbur_0966.
(3) Phosphoenolpyruvate => Oxaloacetate. Reaction R00345. No gene is listed for this step.
- Alternative to steps 2-3: Pyruvate => Oxaloacetate. ATP + Pyruvate + HCO3- <=> ADP + Orthophosphate + Oxaloacetate (R00344, EC 6.4.1.1). Catalysed by pyruvate carboxylase subunit A: Mbur_2426; pyruvate carboxylase subunit B: Mbur_2425.
(4) Oxaloacetate => (S)-Malate. Reaction R00342. No gene is listed for this step.
(5) (S)-Malate <=> Fumarate. (S)-Malate <=> Fumarate + H2O (R01082, EC 4.2.1.2). Catalysed by fumarate hydratase subunit alpha: Mbur_0250; fumarate hydratase subunit beta: Mbur_0251.
(6) Fumarate <=> Succinate. Quinone + Succinate <=> Hydroquinone + Fumarate (R02164, EC 1.3.5.1). Catalysed by succinate dehydrogenase iron-sulfur subunit: Mbur_0094.
(7) Succinate => Succinyl-CoA. Reaction R00405. No gene is listed for this step.
(8) Succinyl-CoA => 2-Oxoglutarate. 2 Reduced ferredoxin + Succinyl-CoA + CO2 + 2 H+ <=> 2 Oxidized ferredoxin + 2-Oxoglutarate + CoA (R01197, EC 1.2.7.11, 1.2.7.3). Catalysed by 2-oxoglutarate/2-oxoacid ferredoxin oxidoreductase subunit alpha: Mbur_0890; 2-oxoglutarate/2-oxoacid ferredoxin oxidoreductase subunit beta: Mbur_0889.
(9) 2-Oxoglutarate => Isocitrate. Reaction R00267. No gene is listed for this step.
(10) Isocitrate => cis-Aconitate. Isocitrate <=> cis-Aconitate + H2O (R01900, EC 4.2.1.3). Catalysed by aconitate hydratase 2 / 2-methylisocitrate dehydratase: acnB (Mbur_0316).
(11) cis-Aconitate => Citrate. Citrate <=> cis-Aconitate + H2O (R01325, EC 4.2.1.3). Catalysed by aconitate hydratase 2 / 2-methylisocitrate dehydratase: acnB.
(12) Citrate => (3S)-Citryl-CoA. Reaction R01322. No gene is listed for this step.
(13) (3S)-Citryl-CoA => Oxaloacetate + Acetyl-CoA. Reaction R00354. No gene is listed for this step.

Further reactions
- Acetoacetyl-CoA => Acetyl-CoA. 2 Acetyl-CoA <=> CoA + Acetoacetyl-CoA (R00238, EC 2.3.1.9). Catalysed by acetyl-CoA C-acetyltransferase: Mbur_1933.
- 10-Formyltetrahydrofolate => 5,10-Methenyltetrahydrofolate. 5,10-Methenyltetrahydrofolate + H2O <=> 10-Formyltetrahydrofolate + H+ (R01655, EC 3.5.4.9). Catalysed by methylenetetrahydrofolate dehydrogenase (NADP+) / methenyltetrahydrofolate cyclohydrolase: folD (Mbur_1814).
- 5,10-Methenyltetrahydrofolate => 5,10-Methylenetetrahydrofolate. 5,10-Methylenetetrahydrofolate + NADP+ <=> 5,10-Methenyltetrahydrofolate + NADPH (R01220, EC 1.5.1.5). Catalysed by methylenetetrahydrofolate dehydrogenase (NADP+) / methenyltetrahydrofolate cyclohydrolase: folD.
- 5,10-Methylenetetrahydrofolate => 5-Methyltetrahydrofolate. 5-Methyltetrahydrofolate + NAD+ <=> 5,10-Methylenetetrahydrofolate + NADH + H+ (R07168, EC 1.5.1.54). Catalysed by methylenetetrahydrofolate reductase (NADH): Mbur_1847.
- CO + 5-Methyltetrahydrofolate => Acetyl-CoA + Tetrahydrofolate. Tetrahydrofolate + Acetyl-CoA <=> 5-Methyltetrahydrofolate + CoA + CO (R10243, EC 2.1.1.258, 2.3.1.169). Catalysed by acetyl-CoA decarbonylase/synthase, CODH/ACS complex subunit delta: Mbur_0862; acetyl-CoA decarbonylase/synthase, CODH/ACS complex subunit gamma: Mbur_0863.
- Acetate => Acetyl-CoA. ATP + Acetate + CoA <=> AMP + Diphosphate + Acetyl-CoA (R00235, EC 6.2.1.1). Catalysed by acetyl-CoA synthetase: Mbur_0608, Mbur_0999, Mbur_1137.
